Organism: Tripterygium wilfordii
Source: MapMan bin assignment (PLAZA 5.0)

Genes assigned to this bin (1):
- TWI59G0785

MapMan bin: Amino acid metabolism > degradation > cysteine > sulfur dioxygenase
Identifier: 4.2.6.2
Parent bin: Amino acid metabolism > degradation > cysteine
